A KEGG organism pathway
Organism: Chryseolinea soli (Prokaryotes > Bacteria > Bacteroidota > Chryseolinea)
The steps and any description are KEGG's general ones. This genome's genes are matched to them by orthology.

[Reactions]
UDP-N-acetyl-alpha-D-glucosamine => UDP-N-acetyl-3-(1-carboxyvinyl)-D-glucosamine. Phosphoenolpyruvate + UDP-N-acetyl-alpha-D-glucosamine <=> UDP-N-acetyl-3-(1-carboxyvinyl)-D-glucosamine + Orthophosphate (R00660, EC 2.5.1.7). Catalysed by UDP-N-acetylglucosamine 1-carboxyvinyltransferase: murA (D4L85_17715).
UDP-N-acetyl-3-(1-carboxyvinyl)-D-glucosamine => UDP-N-acetylmuramate. UDP-N-acetylmuramate + NAD+ <=> UDP-N-acetyl-3-(1-carboxyvinyl)-D-glucosamine + NADH + H+ (R03191, EC 1.3.1.98). Catalysed by UDP-N-acetylmuramate dehydrogenase: D4L85_28270.
UDP-N-acetylmuramate => UDP-N-acetylmuramoyl-L-alanine. ATP + UDP-N-acetylmuramate + L-Alanine <=> ADP + Orthophosphate + UDP-N-acetylmuramoyl-L-alanine (R03193, EC 6.3.2.8). Catalysed by UDP-N-acetylmuramate--alanine ligase: D4L85_01090.
UDP-N-acetylmuramoyl-L-alanine => UDP-N-acetylmuramoyl-L-alanyl-D-glutamate. ATP + UDP-N-acetylmuramoyl-L-alanine + D-Glutamate <=> ADP + Orthophosphate + UDP-N-acetylmuramoyl-L-alanyl-D-glutamate (R02783, EC 6.3.2.9). Catalysed by UDP-N-acetylmuramoylalanine--D-glutamate ligase: murD (D4L85_01105).
UDP-N-acetylmuramoyl-L-alanyl-gamma-D-glutamyl-L-lysine + D-Alanyl-D-alanine => UDPMurNAc(oyl-L-Ala-D-gamma-Glu-L-Lys-D-Ala-D-Ala). ATP + UDP-N-acetylmuramoyl-L-alanyl-gamma-D-glutamyl-L-lysine + D-Alanyl-D-alanine <=> ADP + Orthophosphate + UDPMurNAc(oyl-L-Ala-D-gamma-Glu-L-Lys-D-Ala-D-Ala) (R04573, EC 6.3.2.10). Catalysed by Alr-MurF fusion protein: D4L85_08910; UDP-N-acetylmuramoyl-tripeptide--D-alanyl-D-alanine ligase: D4L85_09645.
UDPMurNAc(oyl-L-Ala-D-gamma-Glu-L-Lys-D-Ala-D-Ala) + di-trans,poly-cis-Undecaprenyl phosphate => MurAc(oyl-L-Ala-D-gamma-Glu-L-Lys-D-Ala-D-Ala)-diphospho-undecaprenol. UDPMurNAc(oyl-L-Ala-D-gamma-Glu-L-Lys-D-Ala-D-Ala) + di-trans,poly-cis-Undecaprenyl phosphate <=> UMP + MurAc(oyl-L-Ala-D-gamma-Glu-L-Lys-D-Ala-D-Ala)-diphospho-undecaprenol (R05629, EC 2.7.8.13). Catalysed by phospho-N-acetylmuramoyl-pentapeptide-transferase: D4L85_01110.
MurAc(oyl-L-Ala-D-gamma-Glu-L-Lys-D-Ala-D-Ala)-diphospho-undecaprenol => Undecaprenyl-diphospho-N-acetylmuramoyl-(N-acetylglucosamine)-L-alanyl-gamma-D-glutamyl-L-lysyl-D-alanyl-D-alanine. MurAc(oyl-L-Ala-D-gamma-Glu-L-Lys-D-Ala-D-Ala)-diphospho-undecaprenol + UDP-N-acetyl-alpha-D-glucosamine <=> Undecaprenyl-diphospho-N-acetylmuramoyl-(N-acetylglucosamine)-L-alanyl-gamma-D-glutamyl-L-lysyl-D-alanyl-D-alanine + UDP (R05662, EC 2.4.1.227). Catalysed by UDP-N-acetylglucosamine--N-acetylmuramyl-(pentapeptide) pyrophosphoryl-undecaprenol N-acetylglucosamine transferase: murG (D4L85_01095).
UDP-N-acetylmuramoyl-L-alanyl-D-glutamate => UDP-N-acetylmuramoyl-L-alanyl-gamma-D-glutamyl-meso-2,6-diaminopimelate. ATP + UDP-N-acetylmuramoyl-L-alanyl-D-glutamate + meso-2,6-Diaminoheptanedioate <=> ADP + Orthophosphate + UDP-N-acetylmuramoyl-L-alanyl-gamma-D-glutamyl-meso-2,6-diaminopimelate (R02788, EC 6.3.2.13). Catalysed by UDP-N-acetylmuramoyl-L-alanyl-D-glutamate--2,6-diaminopimelate ligase: D4L85_01115.
UDP-N-acetylmuramoyl-L-alanyl-gamma-D-glutamyl-meso-2,6-diaminopimelate + D-Alanyl-D-alanine => UDP-N-acetylmuramoyl-L-alanyl-D-glutamyl-6-carboxy-L-lysyl-D-alanyl-D-alanine. ATP + UDP-N-acetylmuramoyl-L-alanyl-gamma-D-glutamyl-meso-2,6-diaminopimelate + D-Alanyl-D-alanine <=> ADP + Orthophosphate + UDP-N-acetylmuramoyl-L-alanyl-D-glutamyl-6-carboxy-L-lysyl-D-alanyl-D-alanine (R04617, EC 6.3.2.10). Catalysed by Alr-MurF fusion protein: D4L85_08910; UDP-N-acetylmuramoyl-tripeptide--D-alanyl-D-alanine ligase: D4L85_09645.
UDP-N-acetylmuramoyl-L-alanyl-D-glutamyl-6-carboxy-L-lysyl-D-alanyl-D-alanine + di-trans,poly-cis-Undecaprenyl phosphate => Undecaprenyl-diphospho-N-acetylmuramoyl-L-alanyl-D-glutamyl-meso-2,6-diaminopimeloyl-D-alanyl-D-alanine. UDP-N-acetylmuramoyl-L-alanyl-D-glutamyl-6-carboxy-L-lysyl-D-alanyl-D-alanine + di-trans,poly-cis-Undecaprenyl phosphate <=> UMP + Undecaprenyl-diphospho-N-acetylmuramoyl-L-alanyl-D-glutamyl-meso-2,6-diaminopimeloyl-D-alanyl-D-alanine (R05630, EC 2.7.8.13). Catalysed by phospho-N-acetylmuramoyl-pentapeptide-transferase: D4L85_01110.
Undecaprenyl-diphospho-N-acetylmuramoyl-L-alanyl-D-glutamyl-meso-2,6-diaminopimeloyl-D-alanyl-D-alanine => Undecaprenyl-diphospho-N-acetylmuramoyl-(N-acetylglucosamine)-L-alanyl-D-glutamyl-meso-2,6-diaminopimeloyl-D-alanyl-D-alanine. Undecaprenyl-diphospho-N-acetylmuramoyl-L-alanyl-D-glutamyl-meso-2,6-diaminopimeloyl-D-alanyl-D-alanine + UDP-N-acetyl-alpha-D-glucosamine <=> Undecaprenyl-diphospho-N-acetylmuramoyl-(N-acetylglucosamine)-L-alanyl-D-glutamyl-meso-2,6-diaminopimeloyl-D-alanyl-D-alanine + UDP (R05032, EC 2.4.1.227). Catalysed by UDP-N-acetylglucosamine--N-acetylmuramyl-(pentapeptide) pyrophosphoryl-undecaprenol N-acetylglucosamine transferase: murG.
UDP-N-acetyl-3-(1-carboxyvinyl)-D-glucosamine => UDP-N-acetylmuramate. UDP-N-acetylmuramate + NADP+ <=> UDP-N-acetyl-3-(1-carboxyvinyl)-D-glucosamine + NADPH + H+ (R03192, EC 1.3.1.98). Catalysed by UDP-N-acetylmuramate dehydrogenase: D4L85_28270.
D-Alanine <=> D-Alanyl-D-alanine. ATP + 2 D-Alanine <=> ADP + Orthophosphate + D-Alanyl-D-alanine (R01150, EC 6.3.2.4). Catalysed by D-alanine-D-alanine ligase: D4L85_28090.
trans,trans-Farnesyl diphosphate => di-trans,poly-cis-Undecaprenyl diphosphate. trans,trans-Farnesyl diphosphate + 8 Isopentenyl diphosphate <=> di-trans,poly-cis-Undecaprenyl diphosphate + 8 Diphosphate (R06447, EC 2.5.1.31). Catalysed by undecaprenyl diphosphate synthase: D4L85_08460.
di-trans,poly-cis-Undecaprenyl diphosphate => di-trans,poly-cis-Undecaprenyl phosphate. di-trans,poly-cis-Undecaprenyl diphosphate + H2O <=> di-trans,poly-cis-Undecaprenyl phosphate + Orthophosphate (R05627, EC 3.6.1.27). Catalysed by undecaprenyl-diphosphatase: D4L85_27245; undecaprenyl-diphosphatase: D4L85_29465.

[Other genes on the map]
D4L85_18555: monofunctional biosynthetic peptidoglycan transglycosylase [K03814; EC 2.4.99.28]
D4L85_27540: penicillin-binding protein [K05366; EC 2.4.99.28, 3.4.16.4]
D4L85_04135: penicillin-binding protein [K05366; EC 2.4.99.28, 3.4.16.4]
D4L85_10890: penicillin-binding protein [K05366; EC 2.4.99.28, 3.4.16.4]
D4L85_29330: penicillin-binding protein [K05366; EC 2.4.99.28, 3.4.16.4]
pbpC (D4L85_12775): penicillin-binding protein 1C [K05367; EC 2.4.99.28]
D4L85_09820: peptidoglycan glycosyltransferase [K05515; EC 3.4.16.4]
D4L85_01120: PASTA domain-containing protein [K03587; EC 3.4.16.4]
D4L85_08685: D-alanyl-D-alanine carboxypeptidase [K07259; EC 3.4.16.4, 3.4.21.-]

Name of this pathway: Peptidoglycan biosynthesis - Chryseolinea soli
KEGG pathway chk00550
Class: Metabolism > Glycan biosynthesis and metabolism
